L-histidine degradation into L-glutamate in Pedobacter hiemivivus

Class: Amino-acid degradation. Proteins placed by automatic annotation (unreviewed entries).

Sub-pathway: N-formimidoyl-L-glutamate from L-histidine
Step 1 of 3: histidine ammonia-lyase (EC 4.3.1.3). Genes: hutH (EZ444_00850, A0A4R0NFL4)
  L-histidine = trans-urocanate + NH4(+) [RHEA:21232]
Step 2 of 3: urocanate hydratase (EC 4.2.1.49). Genes: EZ444_00845 (A0A4R0NFJ3)
  4-imidazolone-5-propanoate = trans-urocanate + H2O [RHEA:13101]
Step 3 of 3: imidazolonepropionase (EC 3.5.2.7). Genes: EZ444_16580 (A0A4R0N5F3)
  4-imidazolone-5-propanoate + H2O = N-formimidoyl-L-glutamate [RHEA:23660]
